Organism: Paenilisteria rocourtiae. Proteins placed by automatic annotation (unreviewed entries).

Sub-pathway: L-glutamate 5-semialdehyde from L-glutamate
Step 1 of 2: glutamate 5-kinase (EC 2.7.2.11). Genes: proB (DFP96_10353, A0A4R6ZN91)
  L-glutamate + ATP = L-glutamyl 5-phosphate + ADP [RHEA:14877]
Step 2 of 2: glutamate-5-semialdehyde dehydrogenase (EC 1.2.1.41). Genes: proA (DFP96_10352, A0A4V3DPX1)
  L-glutamate 5-semialdehyde + phosphate + NADP(+) = L-glutamyl 5-phosphate + NADPH + H(+) [RHEA:19541]

Pathway: L-proline biosynthesis (amino-acid biosynthesis) in Paenilisteria rocourtiae.
